Pathway: Arginine biosynthesis - Thermomonospora curvata
KEGG pathway tcu00220
Organism: Thermomonospora curvata (Prokaryotes > Bacteria > Actinomycetota > Thermomonospora)
Derived from the reference map by orthology, which does not show that the pathway is active here.
Class: Metabolism > Amino acid metabolism

Ornithine-ammonia cycle (module M00978, complete in this genome)
Step 1: Ammonia => L-Glutamine. ATP + L-Glutamate + Ammonia <=> ADP + Orthophosphate + L-Glutamine (R00253, EC 6.3.1.2). Catalysed by glutamine synthetase: Tcur_3102, Tcur_3106.
Step 2: L-Glutamine => Carbamoyl phosphate. 2 ATP + L-Glutamine + HCO3- + H2O <=> 2 ADP + Orthophosphate + L-Glutamate + Carbamoyl phosphate (R00575, EC 6.3.5.5). Catalysed by carbamoyl-phosphate synthase large subunit: Tcur_3012; carbamoyl-phosphate synthase small subunit: Tcur_3013.
Step 3: Carbamoyl phosphate => L-Citrulline. Carbamoyl phosphate + L-Ornithine <=> Orthophosphate + L-Citrulline (R01398, EC 2.1.3.3). Catalysed by ornithine carbamoyltransferase: Tcur_2155.
Step 4: L-Citrulline => N-(L-Arginino)succinate. ATP + L-Citrulline + L-Aspartate <=> AMP + Diphosphate + N-(L-Arginino)succinate (R01954, EC 6.3.4.5). Catalysed by argininosuccinate synthase: Tcur_2157.
Step 5: N-(L-Arginino)succinate => L-Arginine. N-(L-Arginino)succinate <=> Fumarate + L-Arginine (R01086, EC 4.3.2.1). Catalysed by argininosuccinate lyase: Tcur_2158.
Step 6: L-Arginine => CO2 + Ammonia. L-Arginine + 2 H2O <=> L-Ornithine + CO2 + 2 Ammonia (R13308, EC 3.5.3.27). Catalysed by arginine dihydrolase: Tcur_3814.

Ornithine biosynthesis, glutamate => ornithine (module M00028, complete in this genome)
Step 1: L-Glutamate => N-Acetyl-L-glutamate. Acetyl-CoA + L-Glutamate <=> CoA + N-Acetyl-L-glutamate (R00259, EC 2.3.1.1). Catalysed by amino-acid N-acetyltransferase: Tcur_4479; glutamate N-acetyltransferase / amino-acid N-acetyltransferase: Tcur_2152.
Step 2: N-Acetyl-L-glutamate => N-Acetyl-L-glutamate 5-phosphate. ATP + N-Acetyl-L-glutamate <=> ADP + N-Acetyl-L-glutamate 5-phosphate (R02649, EC 2.7.2.8). Catalysed by acetylglutamate kinase: Tcur_2153.
Step 3: N-Acetyl-L-glutamate 5-phosphate => N-Acetyl-L-glutamate 5-semialdehyde. N-Acetyl-L-glutamate 5-semialdehyde + Orthophosphate + NADP+ <=> N-Acetyl-L-glutamate 5-phosphate + NADPH + H+ (R03443, EC 1.2.1.38). Catalysed by N-acetyl-gamma-glutamyl-phosphate reductase: Tcur_2151.
Step 4: N-Acetyl-L-glutamate 5-semialdehyde => N-Acetylornithine. N-Acetylornithine + 2-Oxoglutarate <=> N-Acetyl-L-glutamate 5-semialdehyde + L-Glutamate (R02283, EC 2.6.1.11). Catalysed by acetylornithine/N-succinyldiaminopimelate aminotransferase: Tcur_2154.
Step 5: N-Acetylornithine <=> L-Ornithine. N-Acetylornithine + L-Glutamate <=> L-Ornithine + N-Acetyl-L-glutamate (R02282, EC 2.3.1.35). Catalysed by glutamate N-acetyltransferase / amino-acid N-acetyltransferase: Tcur_2152.

Further reactions
- L-Glutamate <=> Ammonia. L-Glutamate + NAD+ + H2O <=> 2-Oxoglutarate + Ammonia + NADH + H+ (R00243, EC 1.4.1.2). Catalysed by glutamate dehydrogenase: Tcur_4011.
- L-Glutamate <=> Ammonia. L-Glutamate + NADP+ + H2O <=> 2-Oxoglutarate + Ammonia + NADPH + H+ (R00248, EC 1.4.1.4). Catalysed by glutamate dehydrogenase (NADP+): Tcur_0396.
- L-Arginine <=> L-Citrulline. L-Arginine + H2O <=> L-Citrulline + Ammonia (R00552, EC 3.5.3.6). Catalysed by arginine deiminase: Tcur_0096.
- L-Glutamine => Ammonia. L-Glutamine + H2O <=> L-Glutamate + Ammonia (R00256, EC 3.5.1.2, 6.3.5.5). Catalysed by carbamoyl-phosphate synthase large subunit: Tcur_3012; carbamoyl-phosphate synthase small subunit: Tcur_3013; phosphoribosylformylglycinamidine synthase subunit PurQ / glutaminase: Tcur_0314.
- Urea => Ammonia + HCO3-. Urea + 2 H2O <=> HCO3- + 2 Ammonia (R13420, EC 3.5.1.5). Catalysed by urease subunit alpha: Tcur_3204, Tcur_2065; urease subunit beta: Tcur_3203, Tcur_2066; urease subunit gamma: Tcur_3202, Tcur_2068.
- 2-Oxoglutarate => L-Glutamate. L-Alanine + 2-Oxoglutarate <=> Pyruvate + L-Glutamate (R00258, EC 2.6.1.2). Catalysed by alanine-synthesizing transaminase: Tcur_1565.
- 2-Oxoglutarate => L-Glutamate. L-Aspartate + 2-Oxoglutarate <=> Oxaloacetate + L-Glutamate (R00355, EC 2.6.1.1). Catalysed by aspartate aminotransferase: Tcur_2617, Tcur_4358.

Modules complete in this genome
- Ornithine biosynthesis, glutamate => ornithine (M00028)
- Arginine biosynthesis, ornithine => arginine (M00844)
- Ornithine-ammonia cycle (M00978)
